MapMan bin: Protein homeostasis > ubiquitin-proteasome system > membrane-associated protein degradation > ER-associated protein degradation (ERAD) > substrate processing > deglycosylating peptide:N-glycanase (PNG1)
Species: Actinidia chinensis
Database: MapMan bin assignment (PLAZA 5.0)
Identifier: 19.2.4.2.3.4
Parent bin: Protein homeostasis > ubiquitin-proteasome system > membrane-associated protein degradation > ER-associated protein degradation (ERAD) > substrate processing

Genes assigned to this bin (1):
- Actinidia05775
